Pyrimidine metabolism in Nocardiopsis sinuspersici UTMC102
Subsystem of EMBL GEMs Nocardiopsis sinuspersici UTMC102, a genome-scale metabolic model of Nocardiopsis sinuspersici UTMC102. It holds 3 reactions and 2 genes.
The model file names no subsystems; reactions are grouped by the subsystem or pathway that their identifiers have in BiGG, VMH, KEGG or MetaCyc, so a group may be only a fragment of its pathway.

- CTP + H+ + H2O -> Ammonium + UTP in the cytosol. DCTP deaminase (EC 3.5.4.13), encoded by WP_077692854.1.
- Cytidine + ITP -> CMP + H+ + IDP in the cytosol. ITP:cytidine 5'-phosphotransferase (EC 2.7.1.48), encoded by WP_077690141.1.
- ITP + Uridine -> H+ + IDP + UMP in the cytosol. Uridine kinase (ITP:Uridine) (EC 2.7.1.48), encoded by WP_077690141.1.